# Longevity regulating pathway - multiple species - Loa loa (eye worm)
KEGG pathway loa04213
Organism: Loa loa (eye worm) (Eukaryotes > Animals > other Ecdysozoa > Nematodes)
The steps and any description are KEGG's general ones. This genome's genes are matched to them by orthology.
Class: Organismal Systems > Aging

Aging is a complex process of accumulation of molecular, cellular, and organ damage, leading to loss of function and increased vulnerability to disease and death. Despite the complexity of aging, recent work has shown that dietary restriction (DR) and genetic down-regulation of nutrient-sensing pathways, namely IIS (insulin/insulin-like growth factor signalling) and TOR (target-of- rapamycin) can substantially increase healthy life span of laboratory model organisms. These nutrient signaling pathways are conserved in various organisms. In worms, flies, and mammals, DR reduces signalling through IIS/TOR pathways, deactivating the PI3K/Akt/TOR intracellular signalling cascade and consequently activating the antiaging FOXO family transcription factor(s). In yeast, the effects of DR on life- span extension are associated with reduced activities of the TOR/Sch9 and Ras/PKA pathways and require the serine-threonine kinase Rim15 and transcription factors Gis1 and Msn2/4. These transcription factors (FOXO, DAF-16, Gis1, and Msn2/4) transactivate genes involved in resistance to oxidative stress, energy metabolism, DNA damage repair, glucose metabolism, autophagy and protection of proteins by chaperones.

## Interactions and regulation (reference wiring, genes placed by orthology)
* Key: -> activation, -| inhibition, => induced expression, =| repressed expression, --- binding, -+- dissociation, ..> indirect effect, -/- lost interaction, ... state change.
* LOAG_16388 [IRS1] -> LOAG_16863 [PIK3CA_B_D]/LOAG_02437 [PIK3R1_2_3]
* LOAG_16863 [PIK3CA_B_D]/LOAG_02437 [PIK3R1_2_3] -> Phosphatidylinositol-3,4,5-trisphosphate
* Phosphatidylinositol-3,4,5-trisphosphate -> LOAG_08621 [AKT]
* LOAG_08621 [AKT] -> LOAG_11276 [ADCY9]
* LOAG_08621 [AKT] -| LOAG_18029 [FOXO3] (phosphorylation)
* LOAG_08621 [AKT] -> LOAG_06798 [MTOR]/LOAG_17497 [RAPTOR] (phosphorylation)
* LOAG_08621 [AKT] -> LOAG_05061 [PRKAA] group (LOAG_05061 [PRKAA], LOAG_06268 [PRKAB], LOAG_13014 [PRKAG], LOAG_17096 [PRKAG], LOAG_17790 [PRKAG]) (indirect effect)
* LOAG_11276 [ADCY9] -> 3',5'-Cyclic AMP
* 3',5'-Cyclic AMP -> LOAG_18601 [PKA]
* LOAG_18601 [PKA] -| LOAG_18029 [FOXO3] (phosphorylation)
* LOAG_18029 [FOXO3] => LOAG_08473 [SOD2]; LOAG_01240 [ATG5]
* LOAG_05061 [PRKAA] group -| LOAG_06798 [MTOR]/LOAG_17497 [RAPTOR]
* LOAG_06798 [MTOR]/LOAG_17497 [RAPTOR] -> LOAG_00559 [RPS6KB] (phosphorylation)
* LOAG_03928 [KRAS] -> LOAG_16863 [PIK3CA_B_D]/LOAG_02437 [PIK3R1_2_3]
* LOAG_18029 [FOXO3] => LOAG_08473 [SOD2] group (LOAG_08473 [SOD2], LOAG_11116 [SOD1], LOAG_13117 [SOD1], LOAG_18540 [SOD1]); LOAG_03166 [HSPA1_6_8] group (LOAG_03166 [HSPA1_6_8], LOAG_01738 [CRYAB], LOAG_03753 [CRYAB], LOAG_04588 [CRYAB], LOAG_11247 [CRYAB], LOAG_15850 [CRYAB], LOAG_18786 [CRYAB], LOAG_18979 [CRYAB], LOAG_19111 [CRYAB], LOAG_19157 [CRYAB], LOAG_19250 [CRYAB])
* LOAG_18815 [SIRT1] -> LOAG_18029 [FOXO3]
* LOAG_00213 [HDAC1_2]/LOAG_05318 [HDAC1_2] -| LOAG_18815 [SIRT1] (indirect effect)
* LOAG_16388 [IRS1] -> LOAG_16863 [PIK3CA_B_D]
* LOAG_16863 [PIK3CA_B_D] -> Phosphatidylinositol-3,4,5-trisphosphate
* LOAG_18029 [FOXO3] => LOAG_01002 [HSP16.49]

## Genes
* LOAG_16388: PH domain-containing protein [K16172]
* LOAG_03928: Ras protein let-60 [K07827]
* LOAG_16863: phosphatidylinositol 3-and 4-kinase [K00922; EC 2.7.1.153]
* LOAG_02437: hypothetical protein [K02649]
* LOAG_08621: AGC/AKT protein kinase [K04456; EC 2.7.11.1]
* LOAG_11276: hypothetical protein [K08049; EC 4.6.1.1]
* LOAG_18601: AGC/PKA protein kinase [K04345; EC 2.7.11.11]
* LOAG_18029: fork head domain-containing protein [K09408]
* LOAG_08473: hypothetical protein [K04564; EC 1.15.1.1]
* LOAG_01240: autophagy protein Apg5 containing protein [K08339]
* LOAG_05061: CAMK/CAMKL/AMPK protein kinase [K07198; EC 2.7.11.31]
* LOAG_06268: 5'-AMP-activated protein kinase [K07199]
* LOAG_13014: hypothetical protein [K07200]
* LOAG_17096: hypothetical protein [K07200]
* LOAG_17790: AMPK-gamma subunit [K07200]
* LOAG_06798: phosphatidylinositol 3 [K07203; EC 2.7.11.1]
* LOAG_17497: WD-repeat protein mip1 [K07204]
* LOAG_00559: AGC/RSK/P70 protein kinase [K04688; EC 2.7.11.1]
* LOAG_18815: Sirt1 protein [K11411; EC 2.3.1.286]
* LOAG_11116: hypothetical protein [K04565; EC 1.15.1.1]
* LOAG_13117: superoxide dismutase [K04565; EC 1.15.1.1]
* LOAG_18540: superoxide dismutase [K04565; EC 1.15.1.1]
* LOAG_03166: hsp70-like protein [K03283]
* LOAG_01738: hypothetical protein [K09542]
* LOAG_03753: small heat shock protein [K09542]
* LOAG_04588: hypothetical protein [K09542]
* LOAG_11247: hypothetical protein [K09542]
* LOAG_15850: small heat shock protein [K09542]
* LOAG_18786: small heat shock protein [K09542]
* LOAG_18979: small heat shock protein [K09542]
* LOAG_19111: hypothetical protein [K09542]
* LOAG_19157: small heat shock protein [K09542]
* LOAG_19250: small heat shock protein [K09542]
* LOAG_00213: hypothetical protein [K06067; EC 3.5.1.98]
* LOAG_05318: histone deacetylase 1 [K06067; EC 3.5.1.98]
* LOAG_01002: small heat shock protein [K19767]
* LOAG_04888: hypothetical protein
